Chemical carcinogenesis - reactive oxygen species - Mustela nigripes (black-footed ferret)
KEGG pathway mnp05208
Organism: Mustela nigripes (black-footed ferret) (Eukaryotes > Animals > Mammals > Carnivora)
The steps and any description are KEGG's general ones. This genome's genes are matched to them by orthology.
Class: Human Diseases > Cancer: overview

It is well established that cancer is a multi-step process which involves initiation, promotion and progression. Chemical carcinogens can alter any of these processes to induce their carcinogenic effects. In the majority of instances, chemical carcinogens, directly or after xenobiotic metabolism, induce DNA damage and act in a 'genotoxic' manner. There is, however, a group of carcinogens that induce cancer via nongenotoxic mechanisms. The biochemical modes of action for nongenotoxic carcinogens are diverse, one example of which is induction of oxidative stress. Trace metals and organic xenobiotics are typical classes of environmental pollutants with prooxidant effects. Trace metals generate reactive oxygen species (ROS) depending on their ability to lose electrons and catalyze Haber Weiss and Fenton reactions. ROS are also generated due to induction of various cytochrome P450 isoenzymes during detoxification of chemical carcinogens. Increased ROS generation often has been linked to DNA damage that can lead to mutations and may, therefore, play an important role in the initiation and progression of multistage carcinogenesis. Besides causing DNA damage, ROS further induce multiple intracellular signaling pathways, notably NF-kappa B, JNK/SAPK/p38, as well as Erk/MAPK. These signaling routes can lead to transcriptional induction of target genes that could promote proliferation or confer apoptosis resistance to exposed cells.

Interactions and regulation (reference wiring, genes placed by orthology)
* Methanearsonous acid inhibits SDHA group (SDHA, SDHB, SDHC, SDHD, 132010576 [SDHC]) and COX3 group (COX3, COX1, COX2, 131999160 [COX5A], 132022582 [COX5B], 132017314 [COX6A], 132027171 [COX6A], 132002282 [COX6B], 132004913 [COX6B], 132014531 [COX6B], 132020824 [COX6C], 132018239 [COX7A]).
* Dimethylarsinous acid inhibits SDHA group.
* Cadmium inhibits CYTB group (CYTB, 132004841 [UQCRFS1], 132011289 [QCR1], 132026800 [QCR2], 132000819 [QCR6], 132022652 [QCR7], 132026194 [QCR7], 132028508 [QCR8], 132023847 [QCR9], 132010723 [QCR10]).
* Cadmium indirectly represses expression of SOD1.
* DDT indirectly inhibits SOD1.
* Lead inhibits SOD1 and CAT.
* Benzo[a]pyrene activates AHR.
* AHR induces expression of 131999167 [CYP1A1] and 132021297 [CYP1B1].
* 2,3,7,8-Tetrachlorodibenzodioxin activates AHR.
* 2,2',4,4'-Tetrabromodiphenyl ether indirectly induces expression of the complex of NOX4 + 132006021 [CYBA].
* The complex of NOX4 + 132006021 [CYBA] activates Superoxide.
* 4-(N-Nitrosomethylamino)-1-(3-pyridyl)-1-butanone indirectly induces expression of the complex of 132006021 [CYBA] + NCF1 + NCF2 + NOX1.
* The complex of 132006021 [CYBA] + NCF1 + NCF2 + NOX1 activates Superoxide.
* EGF activates EGFR.
* EGFR activates GRB2 and PIK3R3 group (PIK3R3, PIK3R2, PIK3R1, PIK3CD, PIK3CB, PIK3CA).
* GRB2 activates SOS2/SOS1.
* SOS2/SOS1 activates HRAS group (HRAS, KRAS, NRAS, 132027717 [HRAS], 132002077 [NRAS]).
* HRAS group activates BRAF/RAF1/ARAF and MAPK14 group (MAPK14, MAPK13, MAPK11, MAPK12).
* BRAF/RAF1/ARAF activates MAP2K1/MAP2K2 by phosphorylation.
* MAP2K1/MAP2K2 activates MAPK1/MAPK3/132008541 [ERK] by phosphorylation.
* MAPK1/MAPK3/132008541 [ERK] activates JUN/FOS.
* MAPK14 group activates JUN/FOS.
* PIK3R3 group activates RAC1.
* PIK3R3 group activates Phosphatidylinositol-3,4,5-trisphosphate.
* RAC1 activates the complex of 132006021 [CYBA] + NCF1 + NCF2 + NOX1.
* Phosphatidylinositol-3,4,5-trisphosphate inhibits PTEN by dephosphorylation.
* Phosphatidylinositol-3,4,5-trisphosphate activates AKT1/AKT2/AKT3 and PDPK1.
* AKT1/AKT2/AKT3 inhibits FOXO3 and BAD by phosphorylation.
* PDPK1 activates AKT1/AKT2/AKT3 by phosphorylation.
* HGF activates MET.
* MET activates PIK3R3 group and GRB2.
* Benzo[a]pyrene indirectly induces expression of the complex of 132006021 [CYBA] + NCF1 + NCF2 + NOX1.
* Reactive oxygen species inhibits PTEN, PTPN1, ACP1 group (ACP1, PTPN11, 132008241 [PTPRJ], 132008440 [PTPRJ]) and KEAP1.
* Reactive oxygen species activates MAP3K5, CHUK/IKBKB/IKBKG, PLD2/PLD1, MAP3K14 and HIF1A.
* MAP3K5 activates MAP2K4/MAP2K7 and MAPK14 group.
* MAP2K4/MAP2K7 activates MAPK10/MAPK8/MAPK9 by phosphorylation.
* MAPK10/MAPK8/MAPK9 activates JUN/FOS.
* PTPN1 inhibits MET by dephosphorylation.
* ACP1 group inhibits SRC and PTK2.
* SRC activates ABL1/ABL2.
* SRC activates PRKCD by phosphorylation.
* PRKCD activates PRKD1/PRKD2/PRKD3 by phosphorylation.
* PRKD1/PRKD2/PRKD3 activates CHUK/IKBKB/IKBKG.
* CHUK/IKBKB/IKBKG phosphorylates NFKBIA.
* ABL1/ABL2 activates PRKD1/PRKD2/PRKD3 by phosphorylation.
* MAP3K14 activates RELA/NFKB1.
* PLD2/PLD1 activates PRKD1/PRKD2/PRKD3.
* KEAP1 inhibits NFE2L2.
* NFE2L2 induces expression of NQO1, HMOX1 and AKR1A1/132020017 [AKR1C3].
* The complex of HIF1A + ARNT induces expression of VEGFA.

Genes
* AKR1A1 (132000798): aldo-keto reductase family 1 member A1 isoform X1 [K00002; EC 1.1.1.2]
* CBR1 (132012378): carbonyl reductase [NADPH] 1 [K00079; EC 1.1.1.184, 1.1.1.189, 1.1.1.197]
* 132012380: carbonyl reductase [NADPH] 1-like [K00079; EC 1.1.1.184, 1.1.1.189, 1.1.1.197]
* SDHA (132028167): succinate dehydrogenase [ubiquinone] flavoprotein subunit, mitochondrial isoform X1 [K00234; EC 1.3.5.1]
* SDHB (132001647): succinate dehydrogenase [ubiquinone] iron-sulfur subunit, mitochondrial [K00235; EC 1.3.5.1]
* 132010576: succinate dehydrogenase (ubiquinone) cytochrome b560 subunit [K00236]
* SDHC (132025753): succinate dehydrogenase (ubiquinone) cytochrome b560 subunit [K00236]
* SDHD (132028395): succinate dehydrogenase (ubiquinone) membrane anchor subunit [K00237]
* NQO1 (132005250): NAD(P)H dehydrogenase [quinone] 1 isoform X1 [K00355; EC 1.6.5.2]
* 132004841: cytochrome b-c1 complex subunit Rieske, mitochondrial [K00411; EC 7.1.1.8]
* CYTB (20466150): ubiquinol-cytochrome c reductase cytochrome b subunit [K00412]
* 132011289: ubiquinol-cytochrome c reductase core subunit 1 [K00414]
* 132026800: cytochrome b-c1 complex subunit 2, mitochondrial [K00415]
* 132000819: ubiquinol-cytochrome c reductase subunit 6 [K00416]
* 132022652: cytochrome b-c1 complex subunit 7-like [K00417]
* 132026194: cytochrome b-c1 complex subunit 7-like [K00417]
* 132028508: ubiquinol-cytochrome c reductase subunit 8 [K00418]
* 132023847: ubiquinol-cytochrome c reductase subunit 9 [K00419]
* 132010723: ubiquinol-cytochrome c reductase subunit 10 [K00420]
* HMOX1 (132019277): heme oxygenase 1 [K00510; EC 1.14.14.18]
* GSTM3 (132000623): glutathione S-transferase Mu 3 [K00799; EC 2.5.1.18]
* 132001265: glutathione S-transferase Mu 1 isoform X1 [K00799; EC 2.5.1.18]
* 132001266: glutathione S-transferase Mu 1-like [K00799; EC 2.5.1.18]
* 132008732: glutathione S-transferase A2-like [K00799; EC 2.5.1.18]
* MGST2 (132014776): microsomal glutathione S-transferase 2 [K00799; EC 2.5.1.18]
* 132016759: glutathione S-transferase omega-2 isoform X1 [K00799; EC 2.5.1.18]
* GSTO1 (132016760): glutathione S-transferase omega-1 [K00799; EC 2.5.1.18]
* 132017968: glutathione S-transferase A4 isoform X1 [K00799; EC 2.5.1.18]
* 132017970: glutathione S-transferase A4-like isoform X1 [K00799; EC 2.5.1.18]
* 132018624: glutathione S-transferase A2-like [K00799; EC 2.5.1.18]
* 132018625: LOW QUALITY PROTEIN: glutathione S-transferase-like [K00799; EC 2.5.1.18]
* MGST1 (132020622): microsomal glutathione S-transferase 1 [K00799; EC 2.5.1.18]
* 132023380: glutathione S-transferase theta-3-like isoform X1 [K00799; EC 2.5.1.18]
* GSTT2B (132023382): glutathione S-transferase theta-2B [K00799; EC 2.5.1.18]
* 132023861: glutathione S-transferase theta-1 [K00799; EC 2.5.1.18]
* 132023862: glutathione S-transferase theta-4 [K00799; EC 2.5.1.18]
* 132023863: glutathione S-transferase theta-1-like [K00799; EC 2.5.1.18]
* MGST3 (132025733): glutathione S-transferase 3, mitochondrial [K00799; EC 2.5.1.18]
* PIK3CD (132001008): phosphatidylinositol 4,5-bisphosphate 3-kinase catalytic subunit delta isoform isoform X1 [K00922; EC 2.7.1.153]
* PIK3CB (132010495): LOW QUALITY PROTEIN: phosphatidylinositol 4,5-bisphosphate 3-kinase catalytic subunit beta isoform [K00922; EC 2.7.1.153]
* PIK3CA (132012033): phosphatidylinositol 4,5-bisphosphate 3-kinase catalytic subunit alpha isoform [K00922; EC 2.7.1.153]
* PTEN (132016218): phosphatidylinositol 3,4,5-trisphosphate 3-phosphatase and dual-specificity protein phosphatase PTEN [K01110; EC 3.1.3.16, 3.1.3.48, 3.1.3.67]
* PLD2 (132004469): phospholipase D2 isoform X1 [K01115; EC 3.1.4.4]
* PLD1 (132012048): phospholipase D1 isoform X1 [K01115; EC 3.1.4.4]
* EPHX1 (132025517): epoxide hydrolase 1 [K01253; EC 3.3.2.9]
* ATP8 (20466142): F-type H+-transporting ATPase subunit 8 [K02125]
* ATP6 (20466143): F-type H+-transporting ATPase subunit a [K02126]
* ATP5PB (132001294): F-type H+-transporting ATPase subunit b [K02127]
* ATP5MC1 (132003615): F-type H+-transporting ATPase subunit c [K02128]
* 132010269: F-type H+-transporting ATPase subunit c [K02128]
* ATP5MC3 (132013852): F-type H+-transporting ATPase subunit c [K02128]
* ATP5MC2 (132019739): F-type H+-transporting ATPase subunit c [K02128]
* 132022671: F-type H+-transporting ATPase subunit c [K02128]
* ATP5PF (132012325): F-type H+-transporting ATPase subunit 6 [K02131]
* ATP5F1A (132023597): F-type H+-transporting ATPase subunit alpha [K02132]
* ATP5F1B (132019813): ATP synthase subunit beta, mitochondrial [K02133; EC 7.1.2.2]
* ATP5F1D (132010700): F-type H+-transporting ATPase subunit delta [K02134]
* 132009055: ATP synthase subunit epsilon, mitochondrial-like [K02135]
* ATP5F1C (132020043): F-type H+-transporting ATPase subunit gamma [K02136]
* ATP5PO (132010324): F-type H+-transporting ATPase subunit O [K02137]
* ATP5PD (132003958): ATP synthase subunit d, mitochondrial [K02138]
* BAD (132019536): bcl2-associated agonist of cell death [K02158]
* COX1 (20466140): cytochrome c oxidase subunit I [K02256; EC 7.1.1.9]
* COX2 (20466141): cytochrome c oxidase subunit 2 [K02261]
* COX3 (20466144): cytochrome c oxidase subunit 3 [K02262]
* 131999160: cytochrome c oxidase subunit 5a [K02264]
* 132022582: cytochrome c oxidase subunit 5b [K02265]
* 132017314: cytochrome c oxidase subunit 6A1, mitochondrial-like [K02266]
* 132027171: cytochrome c oxidase subunit 6A2, mitochondrial isoform X1 [K02266]
* 132002282: cytochrome c oxidase subunit 6B1 [K02267]
* 132004913: cytochrome c oxidase subunit 6B2 isoform X1 [K02267]
* 132014531: cytochrome c oxidase subunit 6B1-like [K02267]
* 132020824: cytochrome c oxidase subunit 6c [K02268]
* 132018239: cytochrome c oxidase subunit 7A2, mitochondrial [K02270]
* NFKB1 (132001757): nuclear factor NF-kappa-B p105 subunit isoform X1 [K02580]
* PIK3R3 (132000809): phosphatidylinositol 3-kinase regulatory subunit gamma isoform X1 [K02649]
* PIK3R2 (132011173): phosphatidylinositol 3-kinase regulatory subunit beta [K02649]
* PIK3R1 (132028693): phosphatidylinositol 3-kinase regulatory subunit alpha isoform X1 [K02649]
* HRAS (132016391): GTPase HRas isoform X1 [K02833]
* 132027717: LOW QUALITY PROTEIN: ras protein let-60-like [K02833]
* SOS2 (131999927): son of sevenless homolog 2 isoform X1 [K03099]
* SOS1 (132021307): son of sevenless homolog 1 isoform X1 [K03099]
* CAT (132021495): catalase [K03781; EC 1.11.1.6]
* ND1 (20466151): NADH dehydrogenase subunit 1 [K03878; EC 7.1.1.2]
* ND2 (20466139): NADH dehydrogenase subunit 2 [K03879; EC 7.1.1.2]
* ND3 (20466145): NADH dehydrogenase subunit 3 [K03880; EC 7.1.1.2]
* ND4 (20466147): NADH dehydrogenase subunit 4 [K03881; EC 7.1.1.2]
* ND4L (20466146): NADH dehydrogenase subunit 4L [K03882; EC 7.1.1.2]
* ND5 (20466148): NADH dehydrogenase subunit 5 [K03883; EC 7.1.1.2]
* 132008773: NADH-ubiquinone oxidoreductase chain 6-like [K03884; EC 7.1.1.2]
* ND6 (20466149): NADH dehydrogenase subunit 6 [K03884; EC 7.1.1.2]
* NDUFS1 (132013486): NADH-ubiquinone oxidoreductase 75 kDa subunit, mitochondrial [K03934; EC 7.1.1.2]
* NDUFS2 (132025757): NADH dehydrogenase [ubiquinone] iron-sulfur protein 2, mitochondrial [K03935; EC 7.1.1.2]
* 132008277: NADH dehydrogenase [ubiquinone] iron-sulfur protein 3, mitochondrial [K03936; EC 7.1.1.2]
* 132008523: NADH dehydrogenase [ubiquinone] iron-sulfur protein 3, mitochondrial [K03936; EC 7.1.1.2]
* NDUFS4 (132028302): NADH dehydrogenase (ubiquinone) Fe-S protein 4 [K03937]
* NDUFS5 (132001646): NADH dehydrogenase (ubiquinone) Fe-S protein 5 [K03938]
* NDUFS6 (132028187): NADH dehydrogenase (ubiquinone) Fe-S protein 6 [K03939]
* NDUFS7 (132010707): NADH dehydrogenase [ubiquinone] iron-sulfur protein 7, mitochondrial [K03940; EC 7.1.1.2]
* NDUFS8 (132017762): NADH dehydrogenase [ubiquinone] iron-sulfur protein 8, mitochondrial isoform X1 [K03941; EC 7.1.1.2]
* NDUFV1 (132017779): NADH dehydrogenase [ubiquinone] flavoprotein 1, mitochondrial [K03942; EC 7.1.1.2]
* NDUFV2 (132023481): NADH dehydrogenase [ubiquinone] flavoprotein 2, mitochondrial [K03943; EC 7.1.1.2]
* NDUFV3 (132012433): NADH dehydrogenase (ubiquinone) flavoprotein 3 [K03944]
* 132022144: NADH dehydrogenase [ubiquinone] 1 alpha subcomplex subunit 1-like [K03945]
* NDUFA2 (132028595): NADH dehydrogenase (ubiquinone) 1 alpha subcomplex subunit 2 [K03946]
* NDUFA3 (132005061): NADH dehydrogenase (ubiquinone) 1 alpha subcomplex subunit 3 [K03947]
* 132027946: NADH dehydrogenase (ubiquinone) 1 alpha subcomplex subunit 3 [K03947]
* 132013090: NADH dehydrogenase (ubiquinone) 1 alpha subcomplex subunit 4 [K03948]
* COXFA4 (132015062): NADH dehydrogenase (ubiquinone) 1 alpha subcomplex subunit 4 [K03948]
* COXFA4L2 (132019829): NADH dehydrogenase (ubiquinone) 1 alpha subcomplex subunit 4 [K03948]
* 132029216: NADH dehydrogenase (ubiquinone) 1 alpha subcomplex subunit 4 [K03948]
* NDUFA5 (132015749): NADH dehydrogenase (ubiquinone) 1 alpha subcomplex subunit 5 [K03949]
* NDUFA6 (132019163): NADH dehydrogenase (ubiquinone) 1 alpha subcomplex subunit 6 [K03950]
* NDUFA7 (132010885): NADH dehydrogenase (ubiquinone) 1 alpha subcomplex subunit 7 [K03951]
* NDUFA8 (132024452): NADH dehydrogenase (ubiquinone) 1 alpha subcomplex subunit 8 [K03952]
* NDUFA9 (132020399): NADH dehydrogenase (ubiquinone) 1 alpha subcomplex subunit 9 [K03953]
* NDUFA10 (132013701): NADH dehydrogenase (ubiquinone) 1 alpha subcomplex subunit 10 [K03954]
* 132017459: NADH dehydrogenase (ubiquinone) 1 alpha/beta subcomplex 1, acyl-carrier protein [K03955]
* NDUFAB1 (132026827): NADH dehydrogenase (ubiquinone) 1 alpha/beta subcomplex 1, acyl-carrier protein [K03955]
* NDUFA11 (132010849): NADH dehydrogenase (ubiquinone) 1 alpha subcomplex subunit 11 [K03956]
* 132009946: NADH dehydrogenase (ubiquinone) 1 beta subcomplex subunit 1 [K03957]
* NDUFB3 (132013446): NADH dehydrogenase (ubiquinone) 1 beta subcomplex subunit 3 [K03959]
* 132015243: NADH dehydrogenase (ubiquinone) 1 beta subcomplex subunit 3 [K03959]
* 132009600: NADH dehydrogenase [ubiquinone] 1 beta subcomplex subunit 4-like [K03960]
* NDUFB5 (132012028): NADH dehydrogenase (ubiquinone) 1 beta subcomplex subunit 5 [K03961]
* NDUFB6 (132024676): NADH dehydrogenase (ubiquinone) 1 beta subcomplex subunit 6 [K03962]
* NDUFB7 (132011089): NADH dehydrogenase (ubiquinone) 1 beta subcomplex subunit 7 [K03963]
* NDUFB8 (132016703): NADH dehydrogenase (ubiquinone) 1 beta subcomplex subunit 8 [K03964]
* NDUFB9 (132014291): NADH dehydrogenase (ubiquinone) 1 beta subcomplex subunit 9 [K03965]
* NDUFB10 (132027032): NADH dehydrogenase (ubiquinone) 1 beta subcomplex subunit 10 [K03966]
* NDUFC1 (132014760): NADH dehydrogenase (ubiquinone) 1 subunit C1 [K03967]
* NDUFC2 (132024750): NADH dehydrogenase (ubiquinone) 1 subunit C2 [K03968]
* 132020017: prostaglandin F synthase 1-like [K04119; EC 1.1.1.51, 1.1.1.188, 1.1.1.213, 1.1.1.357]
* EGF (132002212): pro-epidermal growth factor [K04357]
* EGFR (132016105): epidermal growth factor receptor [K04361; EC 2.7.10.1]
* GRB2 (132003151): growth factor receptor-bound protein 2 [K04364]
* BRAF (132015636): serine/threonine-protein kinase B-raf [K04365; EC 2.7.11.1]
* RAF1 (132011570): RAF proto-oncogene serine/threonine-protein kinase isoform X1 [K04366; EC 2.7.11.1]
* MAP2K1 (131999543): dual specificity mitogen-activated protein kinase kinase 1 [K04368; EC 2.7.12.2]
* MAP2K2 (132010799): dual specificity mitogen-activated protein kinase kinase 2 isoform X1 [K04369; EC 2.7.12.2]
* 132008541: mitogen-activated protein kinase 1-like [K04371; EC 2.7.11.24]
* MAPK1 (132023779): mitogen-activated protein kinase 1 [K04371; EC 2.7.11.24]
* MAPK3 (132026755): mitogen-activated protein kinase 3 [K04371; EC 2.7.11.24]
* FOS (132000157): protein c-Fos [K04379]
* RAC1 (132026481): ras-related C3 botulinum toxin substrate 1 isoform X1 [K04392]
* MAP3K5 (132018185): mitogen-activated protein kinase kinase kinase 5 [K04426; EC 2.7.11.25]
* MAP2K4 (132003163): dual specificity mitogen-activated protein kinase kinase 4 isoform X1 [K04430; EC 2.7.12.2]
* MAP2K7 (132010893): dual specificity mitogen-activated protein kinase kinase 7 isoform X1 [K04431; EC 2.7.12.2]
* MAPK10 (132001060): mitogen-activated protein kinase 10 isoform X1 [K04440; EC 2.7.11.24]
* MAPK8 (132016577): mitogen-activated protein kinase 8 isoform X1 [K04440; EC 2.7.11.24]
* MAPK9 (132027429): mitogen-activated protein kinase 9 isoform X1 [K04440; EC 2.7.11.24]
* MAPK14 (132017920): mitogen-activated protein kinase 14 isoform X1 [K04441; EC 2.7.11.24]
* MAPK13 (132017921): mitogen-activated protein kinase 13 isoform X1 [K04441; EC 2.7.11.24]
* MAPK11 (132019083): mitogen-activated protein kinase 11 [K04441; EC 2.7.11.24]
* MAPK12 (132019085): mitogen-activated protein kinase 12 isoform X1 [K04441; EC 2.7.11.24]
* JUN (132000935): transcription factor Jun [K04448]
* AKT1 (132000311): RAC-alpha serine/threonine-protein kinase [K04456; EC 2.7.11.1]
* AKT2 (132005674): RAC-beta serine/threonine-protein kinase isoform X1 [K04456; EC 2.7.11.1]
* AKT3 (132025379): RAC-gamma serine/threonine-protein kinase [K04456; EC 2.7.11.1]
* MAP3K14 (132004586): mitogen-activated protein kinase kinase kinase 14 [K04466; EC 2.7.11.25]
* CHUK (132016695): inhibitor of nuclear factor kappa-B kinase subunit alpha isoform X1 [K04467; EC 2.7.11.10]
* SOD2 (132018435): superoxide dismutase [Mn], mitochondrial [K04564; EC 1.15.1.1]
* SOD1 (132012344): superoxide dismutase [Cu-Zn] [K04565; EC 1.15.1.1]
* NFKBIA (131999888): NF-kappa-B inhibitor alpha [K04734]
* RELA (132018657): transcription factor p65 [K04735]
* MET (132015770): hepatocyte growth factor receptor [K05099; EC 2.7.10.1]
* VEGFA (132018637): vascular endothelial growth factor A, long form [K05448]
* HGF (132015990): hepatocyte growth factor isoform X1 [K05460]
* NFE2L2 (132013863): nuclear factor erythroid 2-related factor 2 isoform X1 [K05638]
* PTPN1 (132022023): tyrosine-protein phosphatase non-receptor type 1 isoform X1 [K05696; EC 3.1.3.48]
* 132008241: receptor-type tyrosine-protein phosphatase eta-like [K05698; EC 3.1.3.48]
* 132008440: receptor-type tyrosine-protein phosphatase eta-like [K05698; EC 3.1.3.48]
* SRC (132021907): proto-oncogene tyrosine-protein kinase Src isoform X1 [K05704; EC 2.7.10.2]
* PTK2 (132014328): focal adhesion kinase 1 isoform X1 [K05725; EC 2.7.10.2]
* 131998822: voltage-dependent anion-selective channel protein 1-like [K05862]
* VDAC1 (132028515): voltage-dependent anion-selective channel protein 1 isoform X1 [K05862]
* SLC25A4 (132006375): ADP/ATP translocase 1 [K05863]
* SLC25A6 (132007616): ADP/ATP translocase 3 [K05863]
* SLC25A5 (132007730): ADP/ATP translocase 2 [K05863]
* SLC25A31 (132014518): ADP/ATP translocase 4 isoform X1 [K05863]
* PRKCD (132011420): protein kinase C delta type isoform X1 [K06068; EC 2.7.11.13]
* PRKD1 (131999860): serine/threonine-protein kinase D1 isoform X1 [K06070; EC 2.7.11.13]
* PRKD2 (132006079): serine/threonine-protein kinase D2 isoform X1 [K06070; EC 2.7.11.13]
* PRKD3 (132021290): serine/threonine-protein kinase D3 [K06070; EC 2.7.11.13]
* PDPK1 (132027002): 3-phosphoinositide-dependent protein kinase 1 isoform X1 [K06276; EC 2.7.11.1]
* ABL1 (132024324): tyrosine-protein kinase ABL1 isoform X1 [K06619; EC 2.7.10.2]
* IKBKB (132006530): inhibitor of nuclear factor kappa-B kinase subunit beta isoform X1 [K07209; EC 2.7.11.10]
* IKBKG (132006829): NF-kappa-B essential modulator isoform X1 [K07210]
* PTPN11 (132023174): tyrosine-protein phosphatase non-receptor type 11 isoform X1 [K07293; EC 3.1.3.48]
* 131999167: cytochrome P450 1A1 [K07408; EC 1.14.14.1]
* 131999166: cytochrome P450 1A2-like [K07409; EC 1.14.14.1]
* 132021297: cytochrome P450 1B1 [K07410; EC 1.14.14.1]
* 132016915: cytochrome P450 2E1 [K07415; EC 1.14.14.-]
* 132005011: cytochrome P450 2F5 isoform X1 [K07416; EC 1.14.14.1]
* AS3MT (132016743): arsenite methyltransferase isoform X1 [K07755; EC 2.1.1.137]
* KRAS (132019561): GTPase KRas isoform X1 [K07827]
* NRAS (132001334): GTPase NRas [K07828]
* 132002077: LOW QUALITY PROTEIN: GTPase NRas-like [K07828]
* NOX1 (132006724): NADPH oxidase 1 [K08008]
* 132006021: cytochrome b-245, alpha polypeptide [K08009]
* NCF2 (132025451): neutrophil cytosolic factor 2 [K08010]
* NCF1 (132026644): neutrophil cytosolic factor 1 [K08011]
* HIF1A (132000011): hypoxia-inducible factor 1-alpha [K08268]
* EPHX2 (131999722): bifunctional epoxide hydrolase 2 [K08726; EC 3.3.2.10, 3.1.3.76]
* ARAF (132007524): serine/threonine-protein kinase A-Raf isoform X1 [K08845; EC 2.7.11.1]
* ABL2 (132025479): tyrosine-protein kinase ABL2 isoform X1 [K08887; EC 2.7.10.2]
* AHR (132015898): aryl hydrocarbon receptor [K09093]
* ARNT (132001449): aryl hydrocarbon receptor nuclear translocator isoform X1 [K09097]
* FOXO3 (132018343): LOW QUALITY PROTEIN: forkhead box protein O3 [K09408]
* PPIF (132016544): peptidyl-prolyl cis-trans isomerase F, mitochondrial isoform X1 [K09565; EC 5.2.1.8]
* KEAP1 (132010975): kelch-like ECH-associated protein 1 [K10456]
* NDUFB11 (132007595): NADH dehydrogenase (ubiquinone) 1 beta subcomplex subunit 11 [K11351]
* NDUFA12 (132019357): NADH dehydrogenase (ubiquinone) 1 alpha subcomplex subunit 12 [K11352]
* NDUFA13 (132011225): NADH dehydrogenase (ubiquinone) 1 alpha subcomplex subunit 13 [K11353]
* LPO (132003669): lactoperoxidase [K12550; EC 1.11.1.7]
* 132020796: LOW QUALITY PROTEIN: lactoperoxidase-like [K12550; EC 1.11.1.7]
* ACP1 (132021089): low molecular weight phosphotyrosine protein phosphatase isoform X1 [K14394; EC 3.1.3.2, 3.1.3.48]
* SLC26A1 (132003527): solute carrier family 26 (sulfate anion transporter), member 1 [K14700]
* SLC26A2 (132028319): solute carrier family 26 (sulfate anion transporter), member 2 [K14701]
* SLC26A9 (132025672): solute carrier family 26 (sulfate anion transporter), member 9 [K14706]
* VDAC2 (132016531): LOW QUALITY PROTEIN: voltage-dependent anion-selective channel protein 2 [K15040]
* VDAC3 (132006612): voltage-dependent anion-selective channel protein 3 isoform X1 [K15041]
* 132017710: voltage-dependent anion-selective channel protein 3-like [K15041]
* NOX4 (132025342): NADPH oxidase 4 [K21423; EC 1.6.3.-]
* EPHX3 (132009729): epoxide hydrolase 3 isoform X1 [K22368; EC 3.3.2.10]
* EPHX4 (132002153): epoxide hydrolase 4 [K22369; EC 3.3.-.-]
